Organism: Boechera stricta
Source: BstrictaCyc enzyme list, placed on PMN pathways by enzyme name (computationally predicted pathway/genome database)

Reaction steps:
1. 2 H2O + UTP => 2 H+ + 2 phosphate + UMP (EC 3.6.1.5)
   no enzyme is linked to this step in the database
   follows step 5
2. UDP + H2O => phosphate + UMP + H+ (EC 3.6.1.6)
   no enzyme is linked to this step in the database
   follows step 3
3. ATP + UMP => ADP + UDP (EC 2.7.4.22, 2.7.4.14)
   enzyme: UMP kinase, encoded by Bostr.19424s0794, Bostr.7867s0335, Bostr.22252s0062, Bostr.13158s0003, Bostr.29827s0177
   follows step 1
4. H2O + UTP => H+ + phosphate + UDP (EC 3.6.1.15)
   no enzyme is linked to this step in the database
   follows step 5
5. ATP + UDP => ADP + UTP (EC 2.7.4.6)
   no enzyme is linked to this step in the database
   follows step 3
6. ATP + UTP + L-glutamine + H2O => 2 H+ + ADP + phosphate + CTP + L-glutamate (EC 6.3.4.2)
   enzyme: CTP synthetase, encoded by Bostr.16335s0043, Bostr.15697s0385, Bostr.0556s0152, Bostr.30275s0065, Bostr.28243s0035, Bostr.28243s0031, Bostr.23794s0615, Bostr.3640s0040, Bostr.10689s0009
7. H2O + CTP => H+ + phosphate + CDP (EC 3.6.1.15)
   no enzyme is linked to this step in the database
8. ADP + CTP => ATP + CDP (EC 2.7.4.6)
   no enzyme is linked to this step in the database
   follows step 6
9. CDP + H2O => phosphate + CMP + H+ (EC 3.6.1.6)
   no enzyme is linked to this step in the database
   follows step 7, 11
10. 2 H2O + CTP => 2 H+ + 2 phosphate + CMP (EC 3.6.1.5)
   no enzyme is linked to this step in the database
   follows step 6
11. ATP + CMP <=> ADP + CDP (EC 2.7.4.14, 2.7.4.25)
   enzyme: CMP kinase, encoded by Bostr.7867s0335, Bostr.13158s0003, Bostr.29827s0177
   follows step 9

Genes (14): Bostr.19424s0794, Bostr.7867s0335, Bostr.22252s0062, Bostr.13158s0003, Bostr.29827s0177, Bostr.16335s0043, Bostr.15697s0385, Bostr.0556s0152, Bostr.30275s0065, Bostr.28243s0035, Bostr.28243s0031, Bostr.23794s0615, Bostr.3640s0040, Bostr.10689s0009

Pathway name: pyrimidine ribonucleotides interconversion

Identifier: PWY-5687
Synonyms: pyrimidine biosynthesis
Pathway class: Pyrimidine Nucleotide Biosynthesis
Linked pathways: UMP -> UMP biosynthesis I

Summary (from the reference record of this pathway):
General Background Pyrimidine and purine nucleotides represent fundamental compounds central to both primary metabolism and many aspects of secondary plant metabolism. Involved in many cellular processes, pyrimidines are considered of vital importance for growth, development and reproduction [PMID 16669783, 9576794]. The de novo biosynthesis of pyrimidine ribonucleotides gives rise to uridine-5'-phosphate (UMP) from which all other pyrimidines within the cell are derived. Further phosphotransfer and nucleotide modification reactions (illustrated in this pathway) convert the monophosphate to diphosphate and triphosphate nucleotides. UDP is of special importance as it serves as a glycosyl carrier in a plethora of reactions involved in many primary and secondary metabolism pathways. About This Pathway The pyrimidine nucleotide metabolism enclosing phosphotransfer and nucleotide modification routes appears to connect to a network of interacting metabolic pathways involved in growth and development which is not well understood [PMID 15561724]. The first enzyme of the pathway, uridylate kinase, catalyzes the phosphorylation of UMP to form UDP. The enzyme from plants catalyzes both the formation of UDP and CDP from their corresponding monophosphates, and was thus named UMP/CMP kinase [PMID 15604701]. The conserved glycine-rich sequence GGPG(S/A)GK, a hallmark for all eukaryotic monophosphokinases [PMID 17143579], has been found of significant importance for ATP binding and enzyme catalysis [PMID 1303803]. The next enzyme in the pathway, nucleoside diphosphate kinase (NDK), catalyzes a reaction in which the terminal phosphate of a nucleoside-triphosphate is transferred to a nucleoside-diphosphate - in this case, the transfer of a phosphate from ATP to UDP, forming UTP. The enzyme has a broad substrate specificity, and is involved in the biosynthesis of several nucleoside-triphosphates, including formation of CTP from CDP. In Arabidopsis thaliana the enzyme is encoded by a small gene family and has been demonstrated to mediate polar auxin transport in plants [PMID 15927941] and interact with other proteins conferring stress tolerance [PMID 12506203]. Interconversion between thymidine and cytidine nucleosides is made possible by the glutamine (or ammonia)-dependnet enzyme CTP synthetase.
